Albuterol and budesonide therapy for asthma
Canis familiaris pathway, WikiPathways WP5503
This pathway was inferred from Homo sapiens pathway WP5503.gpml (WP5503_r140862) with a 94.0% conversion rate.
Classified as: asthma pathway; bronchial smooth muscle cell; asthma; drug pathway

"A model for the molecular synergy between β2-agonists and GCs in modulating airway inflammation and bronchoconstriction in asthma. Glucocorticoids mediate their cellular responses by activating cytosolic GRα or mGR. The genomic effects of GCs modulate gene expression, which can typically take hours to occur. In contrast, GCs can also have nongenomic effects, which occur immediately or within minutes. GCs can also enhance cAMP generation induced by β2-agonists that can then inhibit a variety of procontractile signaling events to reverse bronchoconstriction."  From Figure 1 in https://www.sciencedirect.com/science/article/pii/S2213219824001454.

How the pathway is wired (the order is not curated; it follows the arrows of the diagram):
1. Contractile agonist -> Contractile receptor
2. Contractile receptor -> (PLCB1, PLCB2, PLCB3, PLCB4)
3. Contractile receptor -> [Calcium sensitization pathway]
4. (PLCB1, PLCB2, PLCB3, PLCB4) -> IP3
5. IP3 -> [Calcium dependent pathway]
6. [Calcium sensitization pathway] -> (MYL1, MYL2, MYL3, MYL4)
7. (MYL1, MYL2, MYL3, MYL4) -> (MYL1 {P}, MYL2 {P}, MYL3 {P}, MYL4 {P})
8. (MYL1 {P}, MYL2 {P}, MYL3 {P}, MYL4 {P}) -> (MYL1, MYL2, MYL3, MYL4) (promoted by [Calcium dependent pathway])
9. (MYL1 {P}, MYL2 {P}, MYL3 {P}, MYL4 {P}) -> Bronchoconstriction
10. Albuterol -> ADRB2
11. ADRB2 binds GNAS
12. GNAS -> ATP
13. ATP -> cAMP
14. cAMP -> PRKACA:PRKACB:PRKAR1A:PRKAR1B complex
15. cAMP -> PRKAR1B:PRKACA:PRKACB:PRKAR2A complex
16. PRKACA:PRKACB:PRKAR1A:PRKAR1B complex -| [Calcium sensitization pathway]
17. PRKACA:PRKACB:PRKAR1A:PRKAR1B complex -> CREB1
18. PRKACA:PRKACB:PRKAR1A:PRKAR1B complex -| Bronchoconstriction
19. CREB1 -> (CREB1, GRE)
20. CREB1 -> CREB1 [nucleus]
21. PRKAR1B:PRKACA:PRKACB:PRKAR2A complex -| [Calcium sensitization pathway]
22. PRKAR1B:PRKACA:PRKACB:PRKAR2A complex -> CREB1
23. PRKAR1B:PRKACA:PRKACB:PRKAR2A complex -| Bronchoconstriction
24. Budesonide -> NR3C1
25. NR3C1 -> GRE [nucleus]
26. (ADCY1, ADCY2, ADCY3, ADCY4, ADCY5, ADCY6, ADCY7, ADCY8, ADCY9) binds GNAS

Members (26): ADRB2, MYL1, MYL2, MYL3, MYL4, PLCB1, PLCB2, ADCY1, NR3C1, CREB1, ADCY2, ADCY3, ADCY4, ADCY5, ADCY6, ADCY7, ADCY8, ADCY9, PRKACA, PRKACB, PRKAR1A, PRKAR1B, PRKAR2A, PLCB3, PLCB4, GNAS

Compounds: cAMP, Contractile agonist, Albuterol, Budesonide, IP3, ATP

Linked pathways: Calcium sensitization pathway; Calcium dependent pathway
Diagram labels: Adenylate cyclase; Membrane-associated glucocorticoid receptor (mGR); Phospholipase C-beta; Airway smooth muscle cell; Glucocorticoid receptor alpha (Gra); PKA; PKA type I; Myosin light chain (MLC); Glucocorticoid response element; Mainly in cytosol; PKA type II; Nucleus; Mainly bound to membranes and microtubules
References:
- Panettieri RA Jr et al. (2024) The Use of Albuterol/Budesonide as Reliever Therapy to Reduce Asthma Exacerbations. J Allergy Clin Immunol Pract. PMID 38316182